Tetrahydrofolate biosynthesis in Viridibacillus arvi

Class: Cofactor biosynthesis. Proteins placed by automatic annotation (unreviewed entries).

Sub-pathway: 2-amino-4-hydroxy-6-hydroxymethyl-7,8-dihydropteridine diphosphate from 7,8-dihydroneopterin triphosphate
Step 3 of 4: dihydroneopterin aldolase (EC 4.1.2.25). Genes: AMD00_17450 (A0A0M0LBF7)
  7,8-dihydroneopterin = 6-hydroxymethyl-7,8-dihydropterin + glycolaldehyde [RHEA:10540]
Step 4 of 4: 2-amino-4-hydroxy-6-hydroxymethyldihydropteridine diphosphokinase (EC 2.7.6.3). Genes: AMD00_17445 (A0A0M0LAW8)
  6-hydroxymethyl-7,8-dihydropterin + ATP = (7,8-dihydropterin-6-yl)methyl diphosphate + AMP + H(+) [RHEA:11412]

Sub-pathway: 7,8-dihydrofolate from 2-amino-4-hydroxy-6-hydroxymethyl-7,8-dihydropteridine diphosphate and 4-aminobenzoate
Step 1 of 2: dihydropteroate synthase (EC 2.5.1.15). Genes: AMD00_17455 (A0A0M0LBZ0)
  (7,8-dihydropterin-6-yl)methyl diphosphate + 4-aminobenzoate = 7,8-dihydropteroate + diphosphate [RHEA:19949]

Sub-pathway: 5,6,7,8-tetrahydrofolate from 7,8-dihydrofolate
Step 1 of 1: dihydrofolate reductase (EC 1.5.1.3). Genes: AMD00_10480 (A0A0M0LCL9), AMD00_16320 (A0A0M0LFP8)
  (6S)-5,6,7,8-tetrahydrofolate + NADP(+) = 7,8-dihydrofolate + NADPH + H(+) [RHEA:15009]
